One subsystem of Gut microbiome atlas model msp_0869, a genome-scale metabolic model of unclassified Acidaminococcaceae (metagenomic species pangenome msp_0869): 5 reactions.
The model file names no subsystems; reactions are grouped by the subsystem or pathway that their identifiers have in BiGG, VMH, KEGG or MetaCyc, so a group may be only a fragment of its pathway.

1. D-Glucitol:NAD+ 2-oxidoreductase, EC 1.1.1.14, 1.1.1.15
   NAD + Sorbitol <=> NADH + H+ + D-Fructose  (cytosol)

2. Protein-N(pai)-phosphohistidine:sugar N(pai)-phosphotransferase, EC 2.7.1.69
   H+ + D-Fructose + Protein N-pros-phosphohistidine => D-fructose-1-phosphate + Protein histidine  (cytosol)

3. D-Fructose 1-phosphate D-glyceraldehyde-3-phosphate-lyase, EC 4.1.2.13
   D-fructose-1-phosphate => Glycerone-phosphate + D-Glyceraldehyde  (cytosol)

4. L-Fuculose-1-phosphate lactaldehyde-lyase, EC 4.1.2.17
   L-Fuculose1-phosphate <=> Glycerone-phosphate + L-Lactaldehyde  (cytosol)

5. D-Mannose 6-phosphate 1,6-phosphomutase, EC 5.4.2.8
   D-mannose-6-phosphate <=> D-Mannose1-phosphate  (cytosol)

Subsystem: Fructose and mannose metabolism